Phytohormone action > signalling peptides > NCRP (non-cysteine-rich-peptide) category > phytosulfokine activity
Tripterygium wilfordii, MapMan bin assignment (PLAZA 5.0)

Identifier: 11.10.1.2
Parent bin: Phytohormone action > signalling peptides > NCRP (non-cysteine-rich-peptide) category
Child terms with annotated genes: Phytohormone action > signalling peptides > NCRP (non-cysteine-rich-peptide) category > phytosulfokine activity > pythosulfokine precursor polypeptide (PSK) (8); Phytohormone action > signalling peptides > NCRP (non-cysteine-rich-peptide) category > phytosulfokine activity > pythosulfokine peptide receptor (PSKR) (4)

Phytohormone action > signalling peptides > NCRP (non-cysteine-rich-peptide) category > phytosulfokine activity > pythosulfokine precursor polypeptide (PSK) (8):
TWI23G1082, TWI59G0044, TWI74G0799, TWI74G0998, TWI75G0377, TWI77G0164, TWI77G0501, TWI79G1201

Phytohormone action > signalling peptides > NCRP (non-cysteine-rich-peptide) category > phytosulfokine activity > pythosulfokine peptide receptor (PSKR) (4):
- TWI14G1399
- TWI38G2042
- TWI59G0419
- TWI74G1327
